L-leucine biosynthesis in Neoroseomonas marina

Class: Amino-acid biosynthesis. Proteins placed by automatic annotation (unreviewed entries).

Sub-pathway: L-leucine from 3-methyl-2-oxobutanoate
Step 1 of 4: 2-isopropylmalate synthase (EC 2.3.3.13). Genes: leuA (GWK16_22885, A0A848EJL1)
  3-methyl-2-oxobutanoate + acetyl-CoA + H2O = (2S)-2-isopropylmalate + CoA + H(+) [RHEA:21524]
Step 2 of 4: 3-isopropylmalate dehydratase (EC 4.2.1.33). Genes: leuD (GWK16_02490, A0A848E6Q5), leuD (GWK16_01880, A0A848E736), leuC (GWK16_01885, A0A848E923), leuC (GWK16_02485, A0A848E9E3)
  (2R,3S)-3-isopropylmalate = (2S)-2-isopropylmalate [RHEA:32287]
Step 3 of 4: 3-isopropylmalate dehydrogenase (EC 1.1.1.85). Genes: leuB (GWK16_01875, A0A848E6D1), leuB (GWK16_02495, A0A848EA27)
  (2R,3S)-3-isopropylmalate + NAD(+) = 4-methyl-2-oxopentanoate + CO2 + NADH [RHEA:32271]
Step 4 of 4: branched-chain-amino-acid transaminase (EC 2.6.1.42). Genes: ilvE (GWK16_24455, A0A848EKX7)
  L-isoleucine + 2-oxoglutarate = (S)-3-methyl-2-oxopentanoate + L-glutamate [RHEA:24801]
  L-leucine + 2-oxoglutarate = 4-methyl-2-oxopentanoate + L-glutamate [RHEA:18321]
  L-valine + 2-oxoglutarate = 3-methyl-2-oxobutanoate + L-glutamate [RHEA:24813]
Step 4 of 4: branched-chain-amino-acid transaminase (EC 2.6.1.42). Genes: GWK16_16035 (A0A848EGP1)
  L-isoleucine + 2-oxoglutarate = (S)-3-methyl-2-oxopentanoate + L-glutamate [RHEA:24801]
  L-valine + 2-oxoglutarate = 3-methyl-2-oxobutanoate + L-glutamate [RHEA:24813]
  L-leucine + 2-oxoglutarate = 4-methyl-2-oxopentanoate + L-glutamate [RHEA:18321]
